# Amino acid metabolism > glutamate group amino acid biosynthesis > histidine > ribose-phosphate diphosphokinase

Organism: Marchantia polymorpha
Source: MapMan bin assignment (MapMan store resource 538)

Genes assigned to this bin (1):
- mapoly0052s0033

Identifier: 4.1.2.1
Parent bin: Amino acid metabolism > glutamate group amino acid biosynthesis > histidine
